Glycerophospholipid metabolism - Marinithermus hydrothermalis
KEGG pathway mhd00564
Organism: Marinithermus hydrothermalis (Prokaryotes > Bacteria > Deinococcota > Marinithermus)
Derived from the reference map by orthology, which does not show that the pathway is active here.
Class: Metabolism > Lipid metabolism

Reactions:
* Phosphatidate => CDP-diacylglycerol. CTP + Phosphatidate <=> Diphosphate + CDP-diacylglycerol (R01799, EC 2.7.7.41). Catalysed by phosphatidate cytidylyltransferase: Marky_1194.
* sn-Glycero-3-phosphocholine => sn-Glycerol 3-phosphate + Choline. sn-Glycero-3-phosphocholine + H2O <=> Choline + sn-Glycerol 3-phosphate (R01030, EC 3.1.4.46). Catalysed by glycerophosphoryl diester phosphodiesterase: Marky_1988.
* sn-Glycerol 3-phosphate <=> Glycerone phosphate. sn-Glycerol 3-phosphate + NAD+ <=> Glycerone phosphate + NADH + H+ (R00842, EC 1.1.1.94). Catalysed by glycerol-3-phosphate dehydrogenase (NAD(P)+): Marky_1901.
* 1-Acyl-sn-glycerol 3-phosphate => Phosphatidate. Phosphatidate + CoA <=> 1-Acyl-sn-glycerol 3-phosphate + Acyl-CoA (R02241, EC 2.3.1.51). Catalysed by 1-acyl-sn-glycerol-3-phosphate acyltransferase: Marky_0426.
* sn-Glycerol 3-phosphate <=> Glycerone phosphate. sn-Glycerol 3-phosphate + NADP+ <=> Glycerone phosphate + NADPH + H+ (R00844, EC 1.1.1.94). Catalysed by glycerol-3-phosphate dehydrogenase (NAD(P)+): Marky_1901.
* sn-Glycerol 3-phosphate <=> Glycerone phosphate. sn-Glycerol 3-phosphate + FAD <=> Glycerone phosphate + FADH2 (R00848, EC 1.1.5.3). Catalysed by glycerol-3-phosphate dehydrogenase: Marky_0659.
* sn-Glycerol 3-phosphate => 1-Acyl-sn-glycerol 3-phosphate. Acyl phosphate + sn-Glycerol 3-phosphate <=> 1-Acyl-sn-glycerol 3-phosphate + Orthophosphate (R12241, EC 2.3.1.275). Catalysed by acyl phosphate:glycerol-3-phosphate acyltransferase: Marky_1001, Marky_1570, Marky_1761.
* sn-Glycero-3-phosphoethanolamine => Ethanolamine + sn-Glycerol 3-phosphate. sn-Glycero-3-phosphoethanolamine + H2O <=> Ethanolamine + sn-Glycerol 3-phosphate (R01470, EC 3.1.4.46). Catalysed by glycerophosphoryl diester phosphodiesterase: Marky_1988.

Other genes on the map:
* Marky_0936: glycerophosphoryl diester phosphodiesterase
